Organism: Pestalotiopsis fici W106-1. Proteins placed by automatic annotation (unreviewed entries).

Sub-pathway: dehydro-D-arabinono-1,4-lactone from D-arabinose
Step 2 of 2: D-arabinono-1,4-lactone oxidase (EC 1.1.3.37). Genes: PFICI_03003 (W3XFV0)
  D-arabinono-1,4-lactone + O2 = dehydro-D-arabinono-1,4-lactone + H2O2 + H(+) [RHEA:23756]

Pathway: D-erythroascorbate biosynthesis (cofactor biosynthesis) in Pestalotiopsis fici W106-1.
